Organism: Paraflavitalea soli 5GH32-13, genome GCF_003555545.1 (Bacteroidota); 1 of 33 orthologous groups of one pathway present.

- Rpl7Ae, Ribosomal protein L7Ae (RNA K-turn-binding protein) (COG1358): D3H65_RS29805 (WP_119053805.1, 91 aa)
Not found in this genome: RPP1A (COG2058), RPL13 (COG4352), RPL14A (COG2163), RPL15A (COG1632), RPL18A (COG1727), RPL19A (COG2147), RPL20A (COG2157), RPL21A (COG2139), RPL24A (COG2075), RPL30E (COG1911), RPL31A (COG2097), Rpl32e (COG1717), RPL34A (COG2174), Rpl35A (COG2451), RPL43A (COG1997), RPL37A (COG2126), RPL39 (COG2167), RPL40A (COG1552), RPL42A (COG1631), RPS3A (COG1890), RPS4A (COG1471), RPS6A (COG2125), RPS8A (COG2007), RPS17A (COG1383), RPS19A (COG2238), RPS24A (COG2004), RPS25 (COG4901), RPS26B (COG4830), RPS27ae (COG1998), RPS27A (COG2051), RPS28A (COG2053), RPS30 (COG4919)

Pathway or system: Archaeal ribosomal proteins.
